Type III secretion system in Draconibacterium orientale FH5T

Genome GCF_000626635.1 (Bacteroidota); 1 of 37 orthologous groups present.

- MltE, Lytic murein transglycosylase or regulatory protein (may contain LysM/invasin domain), includes type III secretion system proteins IagB/IpgF/YsaH (COG0741): FH5T_RS03670 (WP_139178194.1, 304 aa)
Not found in this genome: FlgN (COG3418), LcrH (COG6021), LcrQ (COG6030), SctA (COG6009), SctB (COG6010), SctD (COG6011), SctE (COG5613), SctF (COG6012), SctG (COG3126), SctI (COG6013), SctJ (COG4669), SctK (COG6014), SctL (COG1317), SctN (COG1157), SctO (COG6015), SctP (COG6016), SctQ (COG1886), SctR (COG4790), SctS (COG4794), SctT (COG4791), SctU (COG4792), SctV (COG4789), SctW (COG6017), SycN (COG6023), TyeA (COG6024), YlqH (COG2257), YopE (COG6025), YopH (COG5599), YopM (COG4886), YopP (COG6026), YopR (COG6028), YopT (COG6029), YscB (COG6020), YscE (COG6019), YscG (COG6018), YscX (COG6022)
